A KEGG organism pathway
Organism: Ruegeria pomeroyi (Prokaryotes > Bacteria > Alphaproteobacteria > Ruegeria)
Derived from the reference map by orthology, which does not show that the pathway is active here.

Reactions:
* Homogentisate => 4-Maleylacetoacetate. Homogentisate + Oxygen <=> 4-Maleylacetoacetate (R02519, EC 1.13.11.5). Catalysed by homogentisate 1,2-dioxygenase: hmgA (SPO0686).
* 4-Maleylacetoacetate <=> 4-Fumarylacetoacetate (R03181, EC 5.2.1.2). Catalysed by maleylacetoacetate isomerase: hmgC (SPO0679).
* 4-Fumarylacetoacetate => Fumarate + Acetoacetate. Acetoacetate + Fumarate <=> 4-Fumarylacetoacetate + H2O (R01364, EC 3.7.1.2). Catalysed by fumarylacetoacetase: hmgB (SPO0685).
* Acrylonitrile => Acrylamide. Acrylamide <=> Acrylonitrile + H2O (R05379, EC 4.2.1.84). Catalysed by nitrile hydratase subunit alpha: nthA (SPO1314); nitrile hydratase subunit beta: nthB (SPO1315).
* Acrylamide => Acrylic acid. Acrylic acid + Ammonia <=> Acrylamide + H2O (R05551, EC 3.5.1.4). Catalysed by amidase: nylA (SPO2527), SPO2583, SPO2938.
* 3-Vinylcatechol => 2-Hydroxy-6-oxoocta-2,4,7-trienoate. 3-Vinylcatechol + Oxygen <=> 2-Hydroxy-6-oxoocta-2,4,7-trienoate (R05404, EC 1.13.11.2). Catalysed by catechol 2,3-dioxygenase: bphC3 (SPO0391).
* Phenylacetaldehyde => Phenylacetic acid. Phenylacetaldehyde + NAD+ + H2O <=> Phenylacetic acid + NADH + H+ (R02536, EC 1.2.1.39). Catalysed by phenylacetaldehyde dehydrogenase: feaB (SPOA0112).
* Phenylacetonitrile => 2-Phenylacetamide. Phenylacetonitrile + H2O <=> 2-Phenylacetamide (R07854, EC 4.2.1.84). Catalysed by nitrile hydratase subunit alpha: nthA; nitrile hydratase subunit beta: nthB.
* 2-Phenylacetamide => Phenylacetic acid. 2-Phenylacetamide + H2O <=> Phenylacetic acid + Ammonia (R02540, EC 3.5.1.4). Catalysed by amidase: nylA, SPO2583, SPO2938.
* Phenylacetonitrile => Phenylacetic acid. Phenylacetonitrile + 2 H2O <=> Phenylacetic acid + Ammonia (R07855, EC 3.5.5.1). Catalysed by nitrilase: SPOA0114.

Compounds on the reference map, across all species:
Fumarate; Acetoacetate; (S)-Lactate; Acrylic acid; Homogentisate; 2-Hydroxy-2,4-pentadienoate; Phenylacetaldehyde; Lactoyl-CoA; Propenoyl-CoA; 4-Maleylacetoacetate; 4-Fumarylacetoacetate; Acrylamide; Acrylonitrile; 2-Phenylacetamide; 3-Hydroxyphenylacetate; 2-Hydroxyphenylacetate; Styrene; Styrene-cis-2,3-dihydrodiol; 3-Vinylcatechol; Phenylacetic acid; 2-Hydroxy-6-oxoocta-2,4,7-trienoate; Phenylacetonitrile; (Z)-Phenylacetaldehyde oxime; (S)-2-Phenyloxirane

This pathway is Styrene degradation - Ruegeria pomeroyi.
KEGG pathway sil00643
Class: Metabolism > Xenobiotics biodegradation and metabolism

Related pathways:
* Citrate cycle (TCA cycle); Phenylalanine metabolism; Benzoate degradation; Pyruvate metabolism; Propanoate metabolism
